Cobalamin transport and metabolism - Brucella intermedia
KEGG pathway oin04980
Organism: Brucella intermedia (Prokaryotes > Bacteria > Alphaproteobacteria > Brucella)
Genes are placed on KEGG's reference pathway by orthology. The organism may not use every step.
Class: Organismal Systems > Digestive system

Interactions and regulation (reference wiring, genes placed by orthology):
- IAR37_01165 [MMAB] activates Cob(II)alamin by binding.
- Cobamide coenzyme activates scpA.

Genes:
- IAR37_01165: cob(I)yrinic acid a,c-diamide adenosyltransferase [K00798; EC 2.5.1.17]
- scpA (IAR37_09805): methylmalonyl-CoA mutase [K01847; EC 5.4.99.2]
- metH (IAR37_03670): methionine synthase [K00548; EC 2.1.1.13]
